Organism: Thermonema lapsum. Proteins placed by automatic annotation (unreviewed entries).

Sub-pathway: isopentenyl diphosphate from 1-deoxy-D-xylulose 5-phosphate
Step 1 of 6: 1-deoxy-D-xylulose-5-phosphate reductoisomerase (EC 1.1.1.267). Genes: dxr (FHS56_000983, A0A846MQD9)
  2-C-methyl-D-erythritol 4-phosphate + NADP(+) = 1-deoxy-D-xylulose 5-phosphate + NADPH + H(+) [RHEA:13717]
Step 2 of 6: 2-C-methyl-D-erythritol 4-phosphate cytidylyltransferase (EC 2.7.7.60). Genes: ispD (FHS56_000790, A0A846MP60)
  2-C-methyl-D-erythritol 4-phosphate + CTP + H(+) = 4-CDP-2-C-methyl-D-erythritol + diphosphate [RHEA:13429]
Step 3 of 6: 4-(cytidine 5'-diphospho)-2-C-methyl-D-erythritol kinase (EC 2.7.1.148). Genes: ispE (FHS56_000713, A0A846MPI2)
  4-CDP-2-C-methyl-D-erythritol + ATP = 4-CDP-2-C-methyl-D-erythritol 2-phosphate + ADP + H(+) [RHEA:18437]
Step 4 of 6: 2-C-methyl-D-erythritol 2,4-cyclodiphosphate synthase (EC 4.6.1.12). Genes: ispF (FHS56_000170, A0A846MMH4)
  4-CDP-2-C-methyl-D-erythritol 2-phosphate = 2-C-methyl-D-erythritol 2,4-cyclic diphosphate + CMP [RHEA:23864]
Step 5 of 6: (E)-4-hydroxy-3-methylbut-2-enyl-diphosphate synthase (flavodoxin) (EC 1.17.7.3); (E)-4-hydroxy-3-methylbut-2-enyl-diphosphate synthase (ferredoxin) (EC 1.17.7.1). Genes: ispG (FHS56_000151, A0A846MMJ4)
  (2E)-4-hydroxy-3-methylbut-2-enyl diphosphate + oxidized [flavodoxin] + H2O + 2 H(+) = 2-C-methyl-D-erythritol 2,4-cyclic diphosphate + reduced [flavodoxin] [RHEA:43604]
  (2E)-4-hydroxy-3-methylbut-2-enyl diphosphate + 2 oxidized [2Fe-2S]-[ferredoxin] + H2O = 2-C-methyl-D-erythritol 2,4-cyclic diphosphate + 2 reduced [2Fe-2S]-[ferredoxin] + H(+) [RHEA:26119]
Step 6 of 6: 4-hydroxy-3-methylbut-2-enyl diphosphate reductase (EC 1.17.7.4). Genes: ispH (FHS56_000143, A0A846MMQ9)
  isopentenyl diphosphate + 2 oxidized [2Fe-2S]-[ferredoxin] + H2O = (2E)-4-hydroxy-3-methylbut-2-enyl diphosphate + 2 reduced [2Fe-2S]-[ferredoxin] + 2 H(+) [RHEA:24488]
  dimethylallyl diphosphate + 2 oxidized [2Fe-2S]-[ferredoxin] + H2O = (2E)-4-hydroxy-3-methylbut-2-enyl diphosphate + 2 reduced [2Fe-2S]-[ferredoxin] + 2 H(+) [RHEA:24825]
Step 6 of 6: 4-hydroxy-3-methylbut-2-enyl diphosphate reductase (EC 1.17.7.4). Genes: ispH (FHS56_000056, A0A846MMB8)
  dimethylallyl diphosphate + 2 oxidized [2Fe-2S]-[ferredoxin] + H2O = (2E)-4-hydroxy-3-methylbut-2-enyl diphosphate + 2 reduced [2Fe-2S]-[ferredoxin] + 2 H(+) [RHEA:24825]
  isopentenyl diphosphate + 2 oxidized [2Fe-2S]-[ferredoxin] + H2O = (2E)-4-hydroxy-3-methylbut-2-enyl diphosphate + 2 reduced [2Fe-2S]-[ferredoxin] + 2 H(+) [RHEA:24488]

Pathway: isopentenyl diphosphate biosynthesis via DXP pathway (isoprenoid biosynthesis) in Thermonema lapsum.
